Selenocysteinyl-tRNA(Sec) biosynthesis in Pseudomonas bijieensis

Class: Aminoacyl-tRNA biosynthesis. Proteins placed by automatic annotation (unreviewed entries).

Sub-pathway: L-seryl-tRNA(Sec) from L-serine and tRNA(Sec)
Step 1 of 1: serine--tRNA ligase (EC 6.1.1.11). Genes: serS (GN234_29170, A0A6N1CLZ0)
  tRNA(Sec) + L-serine + ATP = L-seryl-tRNA(Sec) + AMP + diphosphate + H(+) [RHEA:42580]
  tRNA(Ser) + L-serine + ATP = L-seryl-tRNA(Ser) + AMP + diphosphate + H(+) [RHEA:12292]
